Path2Models BMID000000141354: Tropane, piperidine and pyridine alkaloid biosynthesis
Organism: Drosophila pseudoobscura pseudoobscura
4 reactions and 4 genes.
The model assigns no subsystems; reactions are grouped by the KEGG pathway of their KEGG reaction, so a group may be only a fragment of its pathway. Arrows are two-way because the pipeline did not curate directions.

1. L-Phenylalanine:2-oxoglutarate aminotransferase, EC 2.6.1.1, 2.6.1.24, 2.6.1.42, 2.6.1.5, 2.6.1.57, 2.6.1.58, 2.6.1.60, 2.6.1.7, 2.6.1.9
   2-oxoglutarate + L-phenylalanine ⇌ keto-phenylpyruvate + L-glutamate  (intracellular)
   Genes: Dpse_GA13109 or Dpse_GA18050 or Dpse_GA24132

2. L-phenylalanine:pyruvate aminotransferase, EC 2.6.1.58
   pyruvate + L-phenylalanine ⇌ keto-phenylpyruvate + L-alanine zwitterion  (intracellular)
   Genes: Dpse_GA13109 or Dpse_GA18050 or Dpse_GA24132

3. cocaine benzoylhydrolase, EC 3.1.1.1, 3.1.1.84
   H2O + cocaine ⇌ H(+) + benzoate + ecgonine methyl ester  (intracellular)
   Genes: Dpse_GA15379

4. R08430, EC 2.3.1.-
   CoA + cocaine ⇌ ecgonine methyl ester + benzoyl-CoA  (intracellular)
   Genes: Dpse_GA15379